Prephenate biosynthesis in Paraglaciecola psychrophila 170

Class: Metabolic intermediate biosynthesis. Proteins placed by automatic annotation (unreviewed entries).

Sub-pathway: prephenate from chorismate
Step 1 of 1: chorismate mutase (EC 5.4.99.5); prephenate dehydratase (EC 4.2.1.51). Genes: C427_3352 (K7A723)
  chorismate = prephenate [RHEA:13897]
  prephenate + H(+) = 3-phenylpyruvate + CO2 + H2O [RHEA:21648]

Not placed at a step:
Other members. Genes: C427_2212 (K7ACX2)
